Organism: Leishmania tarentolae. Proteins placed by automatic annotation (unreviewed entries).

Other members. Genes: LtaPh_0901700 (A0A640K972), LtaPh_0907700 (A0A640KAK1), LtaPh_1111200 (A0A640KC10), LtaPh_2308200 (A0A640KG80), LtaPh_2402900 (A0A640KHD1), LtaPh_2726100 (A0A640KLK2), LtaPh_3011200 (A0A640KLW7), LtaPh_3319300 (A0A640KQA4), LtaPh_3619300 (A0A640KUE9), LtaPh_3530800 (A0A640KUY3), LtaPh_3538900 (A0A640KZF7)

Pathway: protein ubiquitination (protein modification) in Leishmania tarentolae.
